Terpenoid backbone biosynthesis in Streptococcus macedonicus ACA DC 198
Subsystem of AGORA2 Streptococcus macedonicus ACA DC 198, a genome-scale metabolic model of Streptococcus macedonicus ACA DC 198, version 2.01. It holds 9 reactions and 1 gene.

1. 1-deoxy-D-xylulose 5-phosphate synthase, EC 4.1.3.37
   Glyceraldehyde 3-phosphate + H+ + Pyruvate => CO2 + 1-deoxy-D-xylulose 5-phosphate  (cytosol)
   MetaNetX MNXR55306

2. 1-deoxy-D-xylulose reductoisomerase, EC 1.1.1.267
   1-deoxy-D-xylulose 5-phosphate + H+ + NADPH => 2-C-methyl-D-erythritol 4-phosphate + NADP+  (cytosol)

3. 2-C-methyl-D-erythritol 4-phosphate cytidylyltransferase, EC 2.7.7.60
   2-C-methyl-D-erythritol 4-phosphate + CTP + H+ => 4-(cytidine 5-diphospho)-2-C-methyl-D-erythritol + Diphosphate  (cytosol)
   MetaNetX MNXR69431

4. 4-(cytidine 5-diphospho)-2-C-methyl-D-erythritol kinase, EC 2.7.1.148
   4-(cytidine 5-diphospho)-2-C-methyl-D-erythritol + ATP => 2-phospho-4-(cytidine 5-diphospho)-2-C-methyl-D-erythritol + ADP + H+  (cytosol)
   Genes: SMA_RS00645
   MetaNetX MNXR1102

5. 2-C-methyl-D-erythritol 2,4-cyclodiphosphate synthase, EC 4.6.1.12
   2-phospho-4-(cytidine 5-diphospho)-2-C-methyl-D-erythritol => 2-C-methyl-D-erythritol 2,4-cyclodiphosphate + CMP  (cytosol)
   MetaNetX MNXR3474

6. 2C-methyl-D-erythritol 2,4 cyclodiphosphate dehydratase, EC 1.17.7.1
   2-C-methyl-D-erythritol 2,4-cyclodiphosphate + NADH => 1-hydroxy-2-methyl-2-(E)-butenyl 4-diphosphate + H2O + NAD+  (cytosol)
   MetaNetX MNXR55700

7. 1-hydroxy-2-methyl-2-(E)-butenyl 4-diphosphate reductase (dmpp), EC 1.17.1.2
   1-hydroxy-2-methyl-2-(E)-butenyl 4-diphosphate + H+ + NADH => Dimethylallyl diphosphate + H2O + NAD+  (cytosol)
   MetaNetX MNXR68731

8. prenyl transferase, EC 2.5.1.30
   Farnesyl diphosphate + 4 Isopentenyl diphosphate => all-trans-Heptaprenyl diphosphate + 4 Diphosphate  (cytosol)

9. all-trans-Heptaprenyltransferase, EC 2.5.1.90
   all-trans-Heptaprenyl diphosphate + Isopentenyl diphosphate => all-trans-Octaprenyl diphosphate + Diphosphate  (cytosol)
   MetaNetX MNXR74518